Pathway: Metabolism of xenobiotics by cytochrome P450 - Magallana angulata (Portugese oyster)
KEGG pathway canu00980
Organism: Magallana angulata (Portugese oyster) (Eukaryotes > Animals > other Protostomes > Mollusks)
The steps and any description are KEGG's general ones. This genome's genes are matched to them by orthology.
Class: Metabolism > Xenobiotics biodegradation and metabolism

[Reactions]
  Naphthalene => (1S,2R)-Naphthalene 1,2-oxide + (1R,2S)-Naphthalene 1,2-oxide. Naphthalene + NADPH + Oxygen + H+ <=> (1R,2S)-Naphthalene 1,2-oxide + NADP+ + H2O (R07000, EC 1.14.14.1). Catalysed by cytochrome P450 family 1 subfamily A1: 128190897.
  (1R,2S)-Naphthalene 1,2-oxide => (1R)-Hydroxy-(2R)-glutathionyl-1,2-dihydronaphthalene. (1R,2S)-Naphthalene 1,2-oxide + Glutathione <=> (1R)-Hydroxy-(2R)-glutathionyl-1,2-dihydronaphthalene (R07002, EC 2.5.1.18). Catalysed by glutathione S-transferase: 128159926, 128159927, 128160099, 128188965, 128188969, 128190194, 128163349, 128190650, 128180966, 128181290, 128181465, 128166970, 128167025, 128183504, 128183505, 128155629, 128156067, 128186161, 128186869, 128186871, 128187060, 128187070, 128157926, 128188214, 128188215, 128188502; prostaglandin-H2 D-isomerase / glutathione transferase: 128160927, 128161519, 128158784; glutathione S-transferase kappa 1: 128190440; glutathione S-transferase P: 128185651, 128186251.
  1,2-Dihydronaphthalene-1,2-diol => Naphthalene-1,2-diol. 1,2-Dihydronaphthalene-1,2-diol + NADP+ <=> Naphthalene-1,2-diol + NADPH + H+ (R07015, EC 1.3.1.20). Catalysed by dihydrodiol dehydrogenase / D-xylose 1-dehydrogenase (NADP): 128180732, 128180734, 128180735, 128180736.
  (1S,2R)-Naphthalene 1,2-oxide => (1R)-Glutathionyl-(2R)-hydroxy-1,2-dihydronaphthalene. (1S,2R)-Naphthalene 1,2-oxide + Glutathione <=> (1R)-Glutathionyl-(2R)-hydroxy-1,2-dihydronaphthalene (R07003, EC 2.5.1.18). Catalysed by glutathione S-transferase: 128159926, 128159927, 128160099, 128188965, 128188969, 128190194, 128163349, 128190650, 128180966, 128181290, 128181465, 128166970, 128167025, 128183504, 128183505, 128155629, 128156067, 128186161, 128186869, 128186871, 128187060, 128187070, 128157926, 128188214, 128188215, 128188502; prostaglandin-H2 D-isomerase / glutathione transferase: 128160927, 128161519, 128158784; glutathione S-transferase kappa 1: 128190440; glutathione S-transferase P: 128185651, 128186251.
  (1S,2R)-Naphthalene 1,2-oxide => (1S)-Hydroxy-(2S)-glutathionyl-1,2-dihydronaphthalene. (1S,2R)-Naphthalene 1,2-oxide + Glutathione <=> (1S)-Hydroxy-(2S)-glutathionyl-1,2-dihydronaphthalene (R07004, EC 2.5.1.18). Catalysed by glutathione S-transferase: 128159926, 128159927, 128160099, 128188965, 128188969, 128190194, 128163349, 128190650, 128180966, 128181290, 128181465, 128166970, 128167025, 128183504, 128183505, 128155629, 128156067, 128186161, 128186869, 128186871, 128187060, 128187070, 128157926, 128188214, 128188215, 128188502; prostaglandin-H2 D-isomerase / glutathione transferase: 128160927, 128161519, 128158784; glutathione S-transferase kappa 1: 128190440; glutathione S-transferase P: 128185651, 128186251.
  Naphthalene => (1S,2R)-Naphthalene 1,2-oxide + (1R,2S)-Naphthalene 1,2-oxide. Naphthalene + NADPH + Oxygen + H+ <=> (1S,2R)-Naphthalene 1,2-oxide + NADP+ + H2O (R07001, EC 1.14.14.1). Catalysed by cytochrome P450 family 1 subfamily A1: 128190897.
  1-Nitronaphthalene => 1-Nitronaphthalene-5,6-oxide + 1-Nitronaphthalene-7,8-oxide. 1-Nitronaphthalene + NADPH + Oxygen + H+ <=> 1-Nitronaphthalene-7,8-oxide + NADP+ + H2O (R07021, EC 1.14.14.1). Catalysed by cytochrome P450 family 1 subfamily A1: 128190897.
  1-Nitronaphthalene-7,8-oxide => 1-Nitro-7-hydroxy-8-glutathionyl-7,8-dihydronaphthalene. 1-Nitronaphthalene-7,8-oxide + Glutathione <=> 1-Nitro-7-hydroxy-8-glutathionyl-7,8-dihydronaphthalene (R07023, EC 2.5.1.18). Catalysed by glutathione S-transferase: 128159926, 128159927, 128160099, 128188965, 128188969, 128190194, 128163349, 128190650, 128180966, 128181290, 128181465, 128166970, 128167025, 128183504, 128183505, 128155629, 128156067, 128186161, 128186869, 128186871, 128187060, 128187070, 128157926, 128188214, 128188215, 128188502; prostaglandin-H2 D-isomerase / glutathione transferase: 128160927, 128161519, 128158784; glutathione S-transferase kappa 1: 128190440; glutathione S-transferase P: 128185651, 128186251.
  1-Nitronaphthalene-7,8-oxide => 1-Nitro-7-glutathionyl-8-hydroxy-7,8-dihydronaphthalene. 1-Nitronaphthalene-7,8-oxide + Glutathione <=> 1-Nitro-7-glutathionyl-8-hydroxy-7,8-dihydronaphthalene (R07024, EC 2.5.1.18). Catalysed by glutathione S-transferase: 128159926, 128159927, 128160099, 128188965, 128188969, 128190194, 128163349, 128190650, 128180966, 128181290, 128181465, 128166970, 128167025, 128183504, 128183505, 128155629, 128156067, 128186161, 128186869, 128186871, 128187060, 128187070, 128157926, 128188214, 128188215, 128188502; prostaglandin-H2 D-isomerase / glutathione transferase: 128160927, 128161519, 128158784; glutathione S-transferase kappa 1: 128190440; glutathione S-transferase P: 128185651, 128186251.
  1-Nitronaphthalene-5,6-oxide => 1-Nitro-5-hydroxy-6-glutathionyl-5,6-dihydronaphthalene. 1-Nitronaphthalene-5,6-oxide + Glutathione <=> 1-Nitro-5-hydroxy-6-glutathionyl-5,6-dihydronaphthalene (R07025, EC 2.5.1.18). Catalysed by glutathione S-transferase: 128159926, 128159927, 128160099, 128188965, 128188969, 128190194, 128163349, 128190650, 128180966, 128181290, 128181465, 128166970, 128167025, 128183504, 128183505, 128155629, 128156067, 128186161, 128186869, 128186871, 128187060, 128187070, 128157926, 128188214, 128188215, 128188502; prostaglandin-H2 D-isomerase / glutathione transferase: 128160927, 128161519, 128158784; glutathione S-transferase kappa 1: 128190440; glutathione S-transferase P: 128185651, 128186251.
  1-Nitronaphthalene-5,6-oxide => 1-Nitro-5-glutathionyl-6-hydroxy-5,6-dihydronaphthalene. 1-Nitronaphthalene-5,6-oxide + Glutathione <=> 1-Nitro-5-glutathionyl-6-hydroxy-5,6-dihydronaphthalene (R07026, EC 2.5.1.18). Catalysed by glutathione S-transferase: 128159926, 128159927, 128160099, 128188965, 128188969, 128190194, 128163349, 128190650, 128180966, 128181290, 128181465, 128166970, 128167025, 128183504, 128183505, 128155629, 128156067, 128186161, 128186869, 128186871, 128187060, 128187070, 128157926, 128188214, 128188215, 128188502; prostaglandin-H2 D-isomerase / glutathione transferase: 128160927, 128161519, 128158784; glutathione S-transferase kappa 1: 128190440; glutathione S-transferase P: 128185651, 128186251.
  1-Nitronaphthalene => 1-Nitronaphthalene-5,6-oxide + 1-Nitronaphthalene-7,8-oxide. 1-Nitronaphthalene + NADPH + Oxygen + H+ <=> 1-Nitronaphthalene-5,6-oxide + NADP+ + H2O (R07022, EC 1.14.14.1). Catalysed by cytochrome P450 family 1 subfamily A1: 128190897.
  Bromobenzene-3,4-oxide => 3,4-Dihydro-3-hydroxy-4-S-glutathionyl bromobenzene. Bromobenzene-3,4-oxide + Glutathione <=> 3,4-Dihydro-3-hydroxy-4-S-glutathionyl bromobenzene (R07069, EC 2.5.1.18). Catalysed by glutathione S-transferase: 128159926, 128159927, 128160099, 128188965, 128188969, 128190194, 128163349, 128190650, 128180966, 128181290, 128181465, 128166970, 128167025, 128183504, 128183505, 128155629, 128156067, 128186161, 128186869, 128186871, 128187060, 128187070, 128157926, 128188214, 128188215, 128188502; prostaglandin-H2 D-isomerase / glutathione transferase: 128160927, 128161519, 128158784; glutathione S-transferase kappa 1: 128190440; glutathione S-transferase P: 128185651, 128186251.
  Bromobenzene-2,3-oxide => 2,3-Dihydro-2-S-glutathionyl-3-hydroxy bromobenzene. Bromobenzene-2,3-oxide + Glutathione <=> 2,3-Dihydro-2-S-glutathionyl-3-hydroxy bromobenzene (R07070, EC 2.5.1.18). Catalysed by glutathione S-transferase: 128159926, 128159927, 128160099, 128188965, 128188969, 128190194, 128163349, 128190650, 128180966, 128181290, 128181465, 128166970, 128167025, 128183504, 128183505, 128155629, 128156067, 128186161, 128186869, 128186871, 128187060, 128187070, 128157926, 128188214, 128188215, 128188502; prostaglandin-H2 D-isomerase / glutathione transferase: 128160927, 128161519, 128158784; glutathione S-transferase kappa 1: 128190440; glutathione S-transferase P: 128185651, 128186251.
  Benzo[a]pyrene => Benzo[a]pyrene-4,5-oxide + Benzo[a]pyrene-9,10-oxide + Benzo[a]pyrene-7,8-oxide. Benzo[a]pyrene + NADPH + Oxygen + H+ <=> Benzo[a]pyrene-9,10-oxide + NADP+ + H2O (R07079, EC 1.14.14.1). Catalysed by cytochrome P450 family 1 subfamily A1: 128190897; cytochrome P450 family 1 subfamily B1: 128187749.
  Benzo[a]pyrene-7,8-dihydrodiol => 7,8-Dihydro-7-hydroxy-8-S-glutathionyl-benzo[a]pyrene. Benzo[a]pyrene-7,8-dihydrodiol + Glutathione <=> 7,8-Dihydro-7-hydroxy-8-S-glutathionyl-benzo[a]pyrene + H2O (R07084, EC 2.5.1.18). Catalysed by glutathione S-transferase: 128159926, 128159927, 128160099, 128188965, 128188969, 128190194, 128163349, 128190650, 128180966, 128181290, 128181465, 128166970, 128167025, 128183504, 128183505, 128155629, 128156067, 128186161, 128186869, 128186871, 128187060, 128187070, 128157926, 128188214, 128188215, 128188502; prostaglandin-H2 D-isomerase / glutathione transferase: 128160927, 128161519, 128158784; glutathione S-transferase kappa 1: 128190440; glutathione S-transferase P: 128185651, 128186251.
  Benzo[a]pyrene-7,8-dihydrodiol => Benzo[a]pyrene-7,8-dihydrodiol-9,10-oxide. Benzo[a]pyrene-7,8-dihydrodiol + NADPH + Oxygen + H+ <=> Benzo[a]pyrene-7,8-dihydrodiol-9,10-oxide + NADP+ + H2O (R07085, EC 1.14.14.1). Catalysed by cytochrome P450 family 1 subfamily A1: 128190897; cytochrome P450 family 1 subfamily B1: 128187749.
  9-Hydroxybenzo[a]pyrene => 9-Hydroxybenzo[a]pyrene-4,5-oxide. 9-Hydroxybenzo[a]pyrene + NADPH + Oxygen + H+ <=> 9-Hydroxybenzo[a]pyrene-4,5-oxide + NADP+ + H2O (R07087, EC 1.14.14.1). Catalysed by cytochrome P450 family 1 subfamily A1: 128190897; cytochrome P450 family 1 subfamily B1: 128187749.
  Benzo[a]pyrene-4,5-oxide => 4,5-Dihydro-4-hydroxy-5-S-glutathionyl-benzo[a]pyrene. Benzo[a]pyrene-4,5-oxide + Glutathione <=> 4,5-Dihydro-4-hydroxy-5-S-glutathionyl-benzo[a]pyrene (R07083, EC 2.5.1.18). Catalysed by glutathione S-transferase: 128159926, 128159927, 128160099, 128188965, 128188969, 128190194, 128163349, 128190650, 128180966, 128181290, 128181465, 128166970, 128167025, 128183504, 128183505, 128155629, 128156067, 128186161, 128186869, 128186871, 128187060, 128187070, 128157926, 128188214, 128188215, 128188502; prostaglandin-H2 D-isomerase / glutathione transferase: 128160927, 128161519, 128158784; glutathione S-transferase kappa 1: 128190440; glutathione S-transferase P: 128185651, 128186251.
  Benzo[a]pyrene => Benzo[a]pyrene-4,5-oxide + Benzo[a]pyrene-9,10-oxide + Benzo[a]pyrene-7,8-oxide. Benzo[a]pyrene + NADPH + Oxygen + H+ <=> Benzo[a]pyrene-7,8-oxide + NADP+ + H2O (R07080, EC 1.14.14.1). Catalysed by cytochrome P450 family 1 subfamily A1: 128190897; cytochrome P450 family 1 subfamily B1: 128187749.
  Benzo[a]pyrene => Benzo[a]pyrene-4,5-oxide + Benzo[a]pyrene-9,10-oxide + Benzo[a]pyrene-7,8-oxide. Benzo[a]pyrene + NADPH + Oxygen + H+ <=> Benzo[a]pyrene-4,5-oxide + NADP+ + H2O (R07081, EC 1.14.14.1). Catalysed by cytochrome P450 family 1 subfamily A1: 128190897; cytochrome P450 family 1 subfamily B1: 128187749.
  2,2-Dichloroacetaldehyde => S-(2,2-Dichloro-1-hydroxy)ethyl glutathione. 2,2-Dichloroacetaldehyde + Glutathione <=> S-(2,2-Dichloro-1-hydroxy)ethyl glutathione (R07091, EC 2.5.1.18). Catalysed by glutathione S-transferase: 128159926, 128159927, 128160099, 128188965, 128188969, 128190194, 128163349, 128190650, 128180966, 128181290, 128181465, 128166970, 128167025, 128183504, 128183505, 128155629, 128156067, 128186161, 128186869, 128186871, 128187060, 128187070, 128157926, 128188214, 128188215, 128188502; prostaglandin-H2 D-isomerase / glutathione transferase: 128160927, 128161519, 128158784; glutathione S-transferase kappa 1: 128190440; glutathione S-transferase P: 128185651, 128186251.
  1,1-Dichloroethylene epoxide => 2-(S-Glutathionyl)acetyl chloride. 1,1-Dichloroethylene epoxide + Glutathione <=> 2-(S-Glutathionyl)acetyl chloride + Hydrochloric acid (R07092, EC 2.5.1.18). Catalysed by glutathione S-transferase: 128159926, 128159927, 128160099, 128188965, 128188969, 128190194, 128163349, 128190650, 128180966, 128181290, 128181465, 128166970, 128167025, 128183504, 128183505, 128155629, 128156067, 128186161, 128186869, 128186871, 128187060, 128187070, 128157926, 128188214, 128188215, 128188502; prostaglandin-H2 D-isomerase / glutathione transferase: 128160927, 128161519, 128158784; glutathione S-transferase kappa 1: 128190440; glutathione S-transferase P: 128185651, 128186251.
  2-(S-Glutathionyl)acetyl chloride => 2-(S-Glutathionyl)acetyl glutathione. 2-(S-Glutathionyl)acetyl chloride + Glutathione <=> 2-(S-Glutathionyl)acetyl glutathione + Hydrochloric acid (R07094, EC 2.5.1.18). Catalysed by glutathione S-transferase: 128159926, 128159927, 128160099, 128188965, 128188969, 128190194, 128163349, 128190650, 128180966, 128181290, 128181465, 128166970, 128167025, 128183504, 128183505, 128155629, 128156067, 128186161, 128186869, 128186871, 128187060, 128187070, 128157926, 128188214, 128188215, 128188502; prostaglandin-H2 D-isomerase / glutathione transferase: 128160927, 128161519, 128158784; glutathione S-transferase kappa 1: 128190440; glutathione S-transferase P: 128185651, 128186251.
  Chloroacetyl chloride => S-(2-Chloroacetyl)glutathione. Chloroacetyl chloride + Glutathione <=> S-(2-Chloroacetyl)glutathione + Hydrochloric acid (R07093, EC 2.5.1.18). Catalysed by glutathione S-transferase: 128159926, 128159927, 128160099, 128188965, 128188969, 128190194, 128163349, 128190650, 128180966, 128181290, 128181465, 128166970, 128167025, 128183504, 128183505, 128155629, 128156067, 128186161, 128186869, 128186871, 128187060, 128187070, 128157926, 128188214, 128188215, 128188502; prostaglandin-H2 D-isomerase / glutathione transferase: 128160927, 128161519, 128158784; glutathione S-transferase kappa 1: 128190440; glutathione S-transferase P: 128185651, 128186251.
  Trichloroethene => TCE epoxide. Trichloroethene + NADPH + Oxygen + H+ <=> TCE epoxide + NADP+ + H2O (R07098, EC 1.14.14.1). Catalysed by cytochrome P450 family 1 subfamily A1: 128190897.
  Trichloroethene <=> Chloral. Trichloroethene + NADPH + Oxygen + H+ <=> Chloral + NADP+ + H2O (R07099, EC 1.14.14.1). Catalysed by cytochrome P450 family 1 subfamily A1: 128190897.
  Chloral hydrate => Trichloroacetate. Chloral hydrate + NAD+ <=> Trichloroacetate + NADH + H+ (R07104, EC 1.2.1.5). Catalysed by aldehyde dehydrogenase (NAD(P)+): 128170570.
  Chloral hydrate => Trichloroethanol. Chloral hydrate + NADH + H+ <=> Trichloroethanol + NAD+ + H2O (R07105, EC 1.1.1.1). Catalysed by S-(hydroxymethyl)glutathione dehydrogenase / alcohol dehydrogenase: 128165826.
  Trichloroethene => S-(1,2-Dichlorovinyl)glutathione. Trichloroethene + Glutathione <=> S-(1,2-Dichlorovinyl)glutathione + Hydrochloric acid (R07100, EC 2.5.1.18). Catalysed by glutathione S-transferase: 128159926, 128159927, 128160099, 128188965, 128188969, 128190194, 128163349, 128190650, 128180966, 128181290, 128181465, 128166970, 128167025, 128183504, 128183505, 128155629, 128156067, 128186161, 128186869, 128186871, 128187060, 128187070, 128157926, 128188214, 128188215, 128188502; prostaglandin-H2 D-isomerase / glutathione transferase: 128160927, 128161519, 128158784; glutathione S-transferase kappa 1: 128190440; glutathione S-transferase P: 128185651, 128186251.
  2-Bromoacetaldehyde => S-(Formylmethyl)glutathione. 2-Bromoacetaldehyde + Glutathione <=> S-(Formylmethyl)glutathione + Hydrobromic acid (R07116, EC 2.5.1.18). Catalysed by glutathione S-transferase: 128159926, 128159927, 128160099, 128188965, 128188969, 128190194, 128163349, 128190650, 128180966, 128181290, 128181465, 128166970, 128167025, 128183504, 128183505, 128155629, 128156067, 128186161, 128186869, 128186871, 128187060, 128187070, 128157926, 128188214, 128188215, 128188502; prostaglandin-H2 D-isomerase / glutathione transferase: 128160927, 128161519, 128158784; glutathione S-transferase kappa 1: 128190440; glutathione S-transferase P: 128185651, 128186251.
  1,2-Dibromoethane => Glutathione episulfonium ion. 1,2-Dibromoethane + Glutathione + H+ <=> Glutathione episulfonium ion + 2 Hydrobromic acid (R07113, EC 2.5.1.18). Catalysed by glutathione S-transferase: 128159926, 128159927, 128160099, 128188965, 128188969, 128190194, 128163349, 128190650, 128180966, 128181290, 128181465, 128166970, 128167025, 128183504, 128183505, 128155629, 128156067, 128186161, 128186869, 128186871, 128187060, 128187070, 128157926, 128188214, 128188215, 128188502; prostaglandin-H2 D-isomerase / glutathione transferase: 128160927, 128161519, 128158784; glutathione S-transferase kappa 1: 128190440; glutathione S-transferase P: 128185651, 128186251.
  Aflatoxin B1-exo-8,9-epoxide => Aflatoxin B1exo-8,9-epoxide-GSH. Aflatoxin B1-exo-8,9-epoxide + Glutathione <=> Aflatoxin B1exo-8,9-epoxide-GSH (R09409, EC 2.5.1.18). Catalysed by glutathione S-transferase: 128159926, 128159927, 128160099, 128188965, 128188969, 128190194, 128163349, 128190650, 128180966, 128181290, 128181465, 128166970, 128167025, 128183504, 128183505, 128155629, 128156067, 128186161, 128186869, 128186871, 128187060, 128187070, 128157926, 128188214, 128188215, 128188502; prostaglandin-H2 D-isomerase / glutathione transferase: 128160927, 128161519, 128158784; glutathione S-transferase kappa 1: 128190440; glutathione S-transferase P: 128185651, 128186251.
  7,12-Dimethylbenz[a]anthracene => 1a,11b-Dihydro-4,9-dimethylbenz[a]anthra[3,4-b]oxirene. 7,12-Dimethylbenz[a]anthracene + Oxygen + NADPH + H+ <=> 1a,11b-Dihydro-4,9-dimethylbenz[a]anthra[3,4-b]oxirene + H2O + NADP+ (R09416, EC 1.14.14.1). Catalysed by cytochrome P450 family 1 subfamily B1: 128187749.
  trans-3,4-Dihydro-3,4-dihydroxy-7,12-dimethylbenz[a]anthracene => (1aalpha,2beta,3alpha,11calpha)-1a,2,3,11c-Tetrahydro-6,11-dimethylbenzo[6,7]phenanthro[3,4-b]oxirene-2,3-diol. trans-3,4-Dihydro-3,4-dihydroxy-7,12-dimethylbenz[a]anthracene + Oxygen + NADPH + H+ <=> (1aalpha,2beta,3alpha,11calpha)-1a,2,3,11c-Tetrahydro-6,11-dimethylbenzo[6,7]phenanthro[3,4-b]oxirene-2,3-diol + H2O + NADP+ (R09418, EC 1.14.14.1). Catalysed by cytochrome P450 family 1 subfamily A1: 128190897; cytochrome P450 family 1 subfamily B1: 128187749.
  4-(N-Nitrosomethylamino)-1-(3-pyridyl)-1-butanone => 4-(Methylnitrosamino)-1-(3-pyridyl)-1-butanol. 4-(N-Nitrosomethylamino)-1-(3-pyridyl)-1-butanone + NADPH + H+ <=> 4-(Methylnitrosamino)-1-(3-pyridyl)-1-butanol + NADP+ (R09420, EC 1.1.1.146, 1.1.1.184). Catalysed by carbonyl reductase 1: 128189888, 128187740, 128187742, 128187743, 128187744; corticosteroid 11-beta-dehydrogenase isozyme 1: 128172290.
  4-(N-Nitrosomethylamino)-1-(3-pyridyl)-1-butanone => 4-Hydroxy-4-(methylnitrosoamino)-1-(3-pyridinyl)-1-butanone. 4-(N-Nitrosomethylamino)-1-(3-pyridyl)-1-butanone + Oxygen + NADPH + H+ <=> 4-Hydroxy-4-(methylnitrosoamino)-1-(3-pyridinyl)-1-butanone + H2O + NADP+ (R09423, EC 1.14.14.1). Catalysed by cytochrome P450 family 1 subfamily A1: 128190897.
  7-Hydroxymethyl-12-methylbenz[a]anthracene => 7-Hydroxymethyl-12-methylbenz[a]anthracene sulfate. 7-Hydroxymethyl-12-methylbenz[a]anthracene + 3'-Phosphoadenylyl sulfate <=> 7-Hydroxymethyl-12-methylbenz[a]anthracene sulfate + Adenosine 3',5'-bisphosphate (R09444, EC 2.8.2.14). Catalysed by bile-salt sulfotransferase: 128179979, 128181726.
  7,12-Dimethylbenz[a]anthracene => 7,12-Dimethylbenz[a]anthracene 5,6-oxide. 7,12-Dimethylbenz[a]anthracene + Oxygen + NADPH + H+ <=> 7,12-Dimethylbenz[a]anthracene 5,6-oxide + H2O + NADP+ (R09442, EC 1.14.14.1). Catalysed by cytochrome P450 family 1 subfamily A1: 128190897; cytochrome P450 family 1 subfamily B1: 128187749.
